One subsystem of Lelliottia_amnigena_S18_bc18_testmultiplegenomes (TheMEMOLab/SalmonMicrobialGenomeAtlas_SMGA), a genome-scale metabolic model of Lelliottia amnigena: 23 reactions and 27 genes.

1. 2-Deoxy-D-glucose 6-phosphate phosphohydrolase, EC 3.1.3.68
   2-Deoxy-D-glucose 6-phosphate + H2O <=> 2-deoxy-D-glucose + H+ + phosphate  (cytosol)
   Genes: Lelliottia_amnigena_S18_bc18__testmultiplegenomes.RAST.CDS.4767

2. 1,4-beta-D-Glucan glucohydrolase, EC 3.2.1.21, 3.2.1.74
   cellobiose + H2O => 2 D-glucose  (cytosol)
   Genes: (Lelliottia_amnigena_S18_bc18__testmultiplegenomes.RAST.CDS.1138 or Lelliottia_amnigena_S18_bc18__testmultiplegenomes.RAST.CDS.1139) or Lelliottia_amnigena_S18_bc18__testmultiplegenomes.RAST.CDS.1834

3. Maltose phosphorylase
   Maltose + phosphate <=> beta D-Glucose 1-phosphate + D-glucose  (cytosol)
   Genes: Lelliottia_amnigena_S18_bc18__testmultiplegenomes.RAST.CDS.2459

4. beta-fructofuranosidase, EC 3.2.1.26
   H2O + Sucrose 6-phosphate => D-Fructose + D-Glucose 6-phosphate  (cytosol)
   Genes: Lelliottia_amnigena_S18_bc18__testmultiplegenomes.RAST.CDS.46 or Lelliottia_amnigena_S18_bc18__testmultiplegenomes.RAST.CDS.52 or Lelliottia_amnigena_S18_bc18__testmultiplegenomes.RAST.CDS.51 or Lelliottia_amnigena_S18_bc18__testmultiplegenomes.RAST.CDS.50

5. alpha,alpha-trehalose-phosphate synthase (UDP-forming), EC 2.4.1.15
   D-Glucose 6-phosphate + UDPglucose => H+ + alpha,alpha-Trehalose 6-phosphate + UDP  (cytosol)
   Genes: Lelliottia_amnigena_S18_bc18__testmultiplegenomes.RAST.CDS.759 or Lelliottia_amnigena_S18_bc18__testmultiplegenomes.RAST.CDS.760

6. trehalose-6-phosphate hydrolase, EC 3.2.1.122, 3.2.1.93
   H2O + alpha,alpha-Trehalose 6-phosphate => D-Glucose 6-phosphate + D-glucose  (cytosol)
   Genes: Lelliottia_amnigena_S18_bc18__testmultiplegenomes.RAST.CDS.3365 or Lelliottia_amnigena_S18_bc18__testmultiplegenomes.RAST.CDS.3366

7. trehalose-phosphatase, EC 3.1.3.12
   H2O + alpha,alpha-Trehalose 6-phosphate => phosphate + Trehalose  (cytosol)
   Genes: Lelliottia_amnigena_S18_bc18__testmultiplegenomes.RAST.CDS.761

8. Alpha, Alpha-Trehalase, EC 3.2.1.28
   H2O + Trehalose => 2 D-glucose  (cytosol)
   Genes: Lelliottia_amnigena_S18_bc18__testmultiplegenomes.RAST.CDS.2547 or (Lelliottia_amnigena_S18_bc18__testmultiplegenomes.RAST.CDS.2547 or Lelliottia_amnigena_S18_bc18__testmultiplegenomes.RAST.CDS.566)

9. maltose-6-phosphate hydrolase
   H2O + Maltose 6-phosphate => D-Glucose 6-phosphate + D-glucose  (cytosol)
   Genes: Lelliottia_amnigena_S18_bc18__testmultiplegenomes.RAST.CDS.1466 or Lelliottia_amnigena_S18_bc18__testmultiplegenomes.RAST.CDS.2863 or Lelliottia_amnigena_S18_bc18__testmultiplegenomes.RAST.CDS.1465

10. UDPglucose Pyrophosphohydrolase, EC 3.6.1.45, 3.6.1.8, 3.6.1.9
   H2O + UDPglucose => D-Glucose 1-phosphate + 2 H+ + UMP  (cytosol)
   Genes: Lelliottia_amnigena_S18_bc18__testmultiplegenomes.RAST.CDS.3923

11. Maltodextrin phosphorylase (maltopentaose), EC 2.4.1.1
   maltopentaose + phosphate <=> D-Glucose 1-phosphate + Maltotetraose  (cytosol)
   Genes: Lelliottia_amnigena_S18_bc18__testmultiplegenomes.RAST.CDS.2459 or (Lelliottia_amnigena_S18_bc18__testmultiplegenomes.RAST.CDS.2452 or Lelliottia_amnigena_S18_bc18__testmultiplegenomes.RAST.CDS.2451)

12. Maltodextrin phosphorylase (maltohexaose), EC 2.4.1.1
   Maltohexaose + phosphate <=> D-Glucose 1-phosphate + maltopentaose  (cytosol)
   Genes: Lelliottia_amnigena_S18_bc18__testmultiplegenomes.RAST.CDS.2459 or (Lelliottia_amnigena_S18_bc18__testmultiplegenomes.RAST.CDS.2452 or Lelliottia_amnigena_S18_bc18__testmultiplegenomes.RAST.CDS.2451)

13. Maltodextrin phosphorylase (maltoheptaose), EC 2.4.1.1
   maltoheptaose + phosphate <=> D-Glucose 1-phosphate + Maltohexaose  (cytosol)
   Genes: Lelliottia_amnigena_S18_bc18__testmultiplegenomes.RAST.CDS.2451 or Lelliottia_amnigena_S18_bc18__testmultiplegenomes.RAST.CDS.2452

14. Amylomaltase (maltohexaose), EC 2.4.1.25
   Maltose + Maltohexaose => D-glucose + maltoheptaose  (cytosol)
   Genes: Lelliottia_amnigena_S18_bc18__testmultiplegenomes.RAST.CDS.2450 or Lelliottia_amnigena_S18_bc18__testmultiplegenomes.RAST.CDS.2449

15. Maltodextrin glucosidase (maltohexaose), EC 3.2.1.20
   H2O + Maltohexaose => D-glucose + maltopentaose  (cytosol)
   Genes: Lelliottia_amnigena_S18_bc18__testmultiplegenomes.RAST.CDS.3817

16. Amylomaltase (maltopentaose), EC 2.4.1.25
   Maltose + maltopentaose => D-glucose + Maltohexaose  (cytosol)
   Genes: Lelliottia_amnigena_S18_bc18__testmultiplegenomes.RAST.CDS.2450 or Lelliottia_amnigena_S18_bc18__testmultiplegenomes.RAST.CDS.2449

17. Maltodextrin glucosidase (maltopentaose), EC 3.2.1.20, 3.2.1.74
   H2O + maltopentaose => D-glucose + Maltotetraose  (cytosol)
   Genes: Lelliottia_amnigena_S18_bc18__testmultiplegenomes.RAST.CDS.3817

18. Amylomaltase (maltotetraose), EC 2.4.1.25
   Maltose + Maltotetraose => D-glucose + maltopentaose  (cytosol)
   Genes: Lelliottia_amnigena_S18_bc18__testmultiplegenomes.RAST.CDS.2450 or Lelliottia_amnigena_S18_bc18__testmultiplegenomes.RAST.CDS.2449

19. maltodextrin phosphorylase
   Maltotetraose + phosphate => D-Glucose 1-phosphate + maltotriose  (cytosol)
   Genes: Lelliottia_amnigena_S18_bc18__testmultiplegenomes.RAST.CDS.2459 or (Lelliottia_amnigena_S18_bc18__testmultiplegenomes.RAST.CDS.2451 or Lelliottia_amnigena_S18_bc18__testmultiplegenomes.RAST.CDS.2452)

20. Amylomaltase (maltotriose), EC 2.4.1.25
   Maltose + maltotriose => D-glucose + Maltotetraose  (cytosol)
   Genes: Lelliottia_amnigena_S18_bc18__testmultiplegenomes.RAST.CDS.2449 or Lelliottia_amnigena_S18_bc18__testmultiplegenomes.RAST.CDS.2450

21. Maltodextrin Glucosidase (Maltotriose), EC 3.2.1.20
   H2O + maltotriose => D-glucose + Maltose  (cytosol)
   Genes: Lelliottia_amnigena_S18_bc18__testmultiplegenomes.RAST.CDS.3817

22. Alpha-Glucosidase, EC 3.2.1.20
   H2O + Maltose => 2 D-glucose  (cytosol)
   Genes: Lelliottia_amnigena_S18_bc18__testmultiplegenomes.RAST.CDS.3817 or Lelliottia_amnigena_S18_bc18__testmultiplegenomes.RAST.CDS.4298

23. maltose O-acetyltransferase, EC 2.3.1.79
   Acetyl-CoA + Maltose <=> Acetyl-maltose + CoA  (cytosol)
   Genes: Lelliottia_amnigena_S18_bc18__testmultiplegenomes.RAST.CDS.3901

Genes: Lelliottia_amnigena_S18_bc18__testmultiplegenomes.RAST.CDS.4767, Lelliottia_amnigena_S18_bc18__testmultiplegenomes.RAST.CDS.2449, Lelliottia_amnigena_S18_bc18__testmultiplegenomes.RAST.CDS.2450, Lelliottia_amnigena_S18_bc18__testmultiplegenomes.RAST.CDS.1138, Lelliottia_amnigena_S18_bc18__testmultiplegenomes.RAST.CDS.1139, Lelliottia_amnigena_S18_bc18__testmultiplegenomes.RAST.CDS.1834, Lelliottia_amnigena_S18_bc18__testmultiplegenomes.RAST.CDS.46, Lelliottia_amnigena_S18_bc18__testmultiplegenomes.RAST.CDS.52, Lelliottia_amnigena_S18_bc18__testmultiplegenomes.RAST.CDS.51, Lelliottia_amnigena_S18_bc18__testmultiplegenomes.RAST.CDS.50, Lelliottia_amnigena_S18_bc18__testmultiplegenomes.RAST.CDS.3817, Lelliottia_amnigena_S18_bc18__testmultiplegenomes.RAST.CDS.4298, Lelliottia_amnigena_S18_bc18__testmultiplegenomes.RAST.CDS.1466, Lelliottia_amnigena_S18_bc18__testmultiplegenomes.RAST.CDS.2863, Lelliottia_amnigena_S18_bc18__testmultiplegenomes.RAST.CDS.1465, Lelliottia_amnigena_S18_bc18__testmultiplegenomes.RAST.CDS.3901, Lelliottia_amnigena_S18_bc18__testmultiplegenomes.RAST.CDS.2459, Lelliottia_amnigena_S18_bc18__testmultiplegenomes.RAST.CDS.2452, Lelliottia_amnigena_S18_bc18__testmultiplegenomes.RAST.CDS.2451, Lelliottia_amnigena_S18_bc18__testmultiplegenomes.RAST.CDS.3365, Lelliottia_amnigena_S18_bc18__testmultiplegenomes.RAST.CDS.3366, Lelliottia_amnigena_S18_bc18__testmultiplegenomes.RAST.CDS.761, Lelliottia_amnigena_S18_bc18__testmultiplegenomes.RAST.CDS.759, Lelliottia_amnigena_S18_bc18__testmultiplegenomes.RAST.CDS.760, Lelliottia_amnigena_S18_bc18__testmultiplegenomes.RAST.CDS.2547, Lelliottia_amnigena_S18_bc18__testmultiplegenomes.RAST.CDS.566, Lelliottia_amnigena_S18_bc18__testmultiplegenomes.RAST.CDS.3923

Subsystem: Starch and sucrose metabolism